Organism: Chara braunii
Source: MapMan bin assignment (PLAZA 5.0)

Genes assigned to this bin (1):
- CBR_g38490

MapMan bin: Cellular respiration > tricarboxylic acid cycle > succinate dehydrogenase complex > components > component SDH5
Identifier: 2.3.6.1.5
Parent bin: Cellular respiration > tricarboxylic acid cycle > succinate dehydrogenase complex > components
